EMBL GEMs Chishuiella changwenlii DSM 27989: Histidine metabolism
Organism: Chishuiella changwenlii DSM 27989
15 reactions and 14 genes.
The model file names no subsystems; reactions are grouped by the subsystem or pathway that their identifiers have in BiGG, VMH, KEGG or MetaCyc, so a group may be only a fragment of its pathway.

reaction | equation | compartment | EC | gene rule | PMID
ALLTAHr: Allantoate amidinohydrolase  reversible | Allantoate + H2O ⇌ (-)-Ureidoglycolate + Urea | cytosol | 3.5.3.4 | - | -
PRPPS: Phosphoribosylpyrophosphate synthetase | ATP + Alpha-D-Ribose 5-phosphate ⇌ AMP + H+ + 5-Phospho-alpha-D-ribose 1-diphosphate | cytosol | 2.7.6.1 | WP_072932768.1 | -
ATPPRT: ATP phosphoribosyltransferase | ATP + 5-Phospho-alpha-D-ribose 1-diphosphate → Diphosphate + 1-(5-Phosphoribosyl)-ATP | cytosol | 2.4.2.17 | WP_072928903.1 | -
PRATPP: Phosphoribosyl-ATP pyrophosphatase | H2O + 1-(5-Phosphoribosyl)-ATP → H+ + Diphosphate + 1-(5-Phosphoribosyl)-AMP | cytosol | 3.6.1.31 | WP_072928905.1 or WP_072928918.1 or WP_072933276.1 | -
PRAMPC: Phosphoribosyl-AMP cyclohydrolase | H2O + 1-(5-Phosphoribosyl)-AMP → 1-(5-Phosphoribosyl)-5-[(5-phosphoribosylamino)methylideneamino]imidazole-4-carboxamide | cytosol | 3.5.4.19 | WP_072928905.1 or WP_072928918.1 | -
PRMICI: 1-(5-phosphoribosyl)-5-[(5-phosphoribosylamino)methylideneamino)imidazole-4-carboxamide isomerase | 1-(5-Phosphoribosyl)-5-[(5-phosphoribosylamino)methylideneamino]imidazole-4-carboxamide ⇌ 5-[(5-phospho-1-deoxyribulos-1-ylamino)methylideneamino]-1-(5-phosphoribosyl)imidazole-4-carboxamide | cytosol | 5.3.1.16 | WP_072928914.1 | -
IG3PS: Imidazole-glycerol-3-phosphate synthase | L-Glutamine + 5-[(5-phospho-1-deoxyribulos-1-ylamino)methylideneamino]-1-(5-phosphoribosyl)imidazole-4-carboxamide → 5-Amino-1-(5-Phospho-D-ribosyl)imidazole-4-carboxamide + D-erythro-1-(Imidazol-4-yl)glycerol 3-phosphate + L-Glutamate + H+ | cytosol | 4.1.3.- | WP_072928911.1 and WP_072928916.1 | -
IGPDH: Imidazoleglycerol-phosphate dehydratase | D-erythro-1-(Imidazol-4-yl)glycerol 3-phosphate → H2O + 3-(Imidazol-4-yl)-2-oxopropyl phosphate | cytosol | 4.2.1.19 | WP_072928909.1 | -
HSTPT: Histidinol-phosphate transaminase | L-Glutamate + 3-(Imidazol-4-yl)-2-oxopropyl phosphate → 2-Oxoglutarate + L-Histidinol phosphate | cytosol | 2.6.1.9 | WP_072928907.1 | -
HISTP: Histidinol-phosphatase | H2O + L-Histidinol phosphate → L-Histidinol + Phosphate | cytosol | 3.1.3.15 | WP_072928909.1 | -
HISTD: Histidinol dehydrogenase | H2O + L-Histidinol + 2 NAD+ → 3 H+ + L-Histidine + 2 NADH | cytosol | 1.1.1.23 | WP_072928905.1 | -
HISDr: Histidase r | L-Histidine → Ammonium + Urocanate | cytosol | 4.3.1.3 | WP_072929194.1 | -
URCN: Urocanase | H2O + Urocanate → 4-Imidazolone-5-propanoate | cytosol | 4.2.1.49 | WP_072929198.1 | -
IZPN: Imidazolonepropionase | H2O + 4-Imidazolone-5-propanoate → H+ + N-Formimidoyl-L-glutamate | cytosol | 3.5.2.7 | WP_072929896.1 | -
FGLU: Formimidoylglutamase | H+ + H2O + N-Formimidoyl-L-glutamate → L-Glutamate + Formamide | cytosol | 3.5.3.8 | WP_072933181.1 | -